Organism: Moesziomyces aphidis. Proteins placed by automatic annotation (unreviewed entries).

Other members. Genes: PaG_05298 (W3VFN1), PaG_05269 (W3VKI0), PaG_02445 (W3VM33)

Pathway: L-arabinan degradation (glycan metabolism) in Moesziomyces aphidis.
